Pathway: Efferocytosis - Serratia surfactantfaciens
KEGG pathway ssur04148
Organism: Serratia surfactantfaciens (Prokaryotes > Bacteria > Enterobacteria > Serratia)
Genes are placed on KEGG's reference pathway by orthology. The organism may not use every step.
Only part of this genome's gene assignments is listed here.
Class: Cellular Processes > Transport and catabolism

Genes:
ATE40_019775: arginase [K01476; EC 3.5.3.1]
ATE40_017465: ornithine decarboxylase SpeF [K01581; EC 4.1.1.17]
ATE40_022950: ornithine decarboxylase SpeF [K01581; EC 4.1.1.17]
